# Protein modification > glycosylation > N-linked glycosylation > oligosaccharyl transferase (OST) complex > component STT3

Organism: Oryza alta
Source: MapMan bin assignment (PLAZA 5.0)

Genes assigned to this bin (3):
- GWHGAZTO032094
- GWHGAZTO046072
- GWHGAZTO079408

Identifier: 18.1.1.5.7
Parent bin: Protein modification > glycosylation > N-linked glycosylation > oligosaccharyl transferase (OST) complex
